Pathway: ABC transporters - Neisseria leonii
KEGG pathway nln02010
Organism: Neisseria leonii (Prokaryotes > Bacteria > Betaproteobacteria > Neisseria)
Derived from the reference map by orthology, which does not show that the pathway is active here.
Only part of this genome's gene assignments is listed here.
Class: Environmental Information Processing > Membrane transport

Interactions and regulation (reference wiring, genes placed by orthology):
  Key: -> activation, -| inhibition, => induced expression, =| repressed expression, --- binding, -+- dissociation, ..> indirect effect, -/- lost interaction, ... state change.
  Sulfate/Thiosulfate is linked to cysT (relation type not given)
  Orthophosphate is linked to the complex of pstA + pstC + pstS (relation type not given)
  L-Glutamate/L-Aspartate is linked to the complex of ORY85_04435 [gltJ] + ORY85_04440 [gltI] (relation type not given)
  Thiamine is linked to ORY85_07020 [thiB] (relation type not given)
  L-Cystine is linked to ORY85_08965 [tcyA] (relation type not given)
  Lipopolysaccharide is linked to the complex of lptB + lptG + lptF (relation type not given)
  Oligopeptide is linked to the complex of oppF + oppD + oppC + oppB (relation type not given)
  Dipeptide/Heme/5-Aminolevulinate is linked to ORY85_05515 [dppA] (relation type not given)
  Phospholipid is linked to the complex of mlaE + ORY85_07830 [mlaC] + mlaD (relation type not given)
  Coelichelin/Fe-enterobactin is linked to ORY85_04200 [fepG] (relation type not given)
  Methyl beta-D-galactoside is linked to the complex of mglA + mglC + mglB (relation type not given)

Genes:
  pstC (ORY85_02075): phosphate transport system permease protein [K02037]
  pstA (ORY85_02070): phosphate transport system permease protein [K02038]
  pstS (ORY85_06600): phosphate transport system substrate-binding protein [K02040]
  cysT (ORY85_01365): sulfate/thiosulfate transport system permease protein [K02046]
  ORY85_07020: thiamine ABC transporter substrate-binding protein [K02064]
  mlaE (ORY85_07820): phospholipid/cholesterol/gamma-HCH transport system permease protein [K02066]
  mlaD (ORY85_07825): phospholipid/cholesterol/gamma-HCH transport system substrate-binding protein [K02067]
  ORY85_08965: amino acid ABC transporter substrate-binding protein [K02424]
  ORY85_01480: MacB family efflux pump subunit [K05685; EC 7.6.2.-]
  lptB (ORY85_09160): lipopolysaccharide export system ATP-binding protein [K06861; EC 7.5.2.5]
  lptF (ORY85_04450): lipopolysaccharide export system permease protein [K07091]
  ORY85_07830: ABC transporter substrate-binding protein [K07323]
  ftsX (ORY85_08050): cell division transport system permease protein [K09811]
  ftsE (ORY85_08045): cell division transport system ATP-binding protein [K09812]
  ORY85_04440: glutamate/aspartate ABC transporter substrate-binding protein [K10001]
  ORY85_04435: amino acid ABC transporter permease [K10003]
  mglB (ORY85_02870): methyl-galactoside transport system substrate-binding protein [K10540]
  mglC (ORY85_02880): methyl-galactoside transport system permease protein [K10541]
  mglA (ORY85_02875): methyl-galactoside transport system ATP-binding protein [K10542; EC 7.5.2.11]
  oppF (ORY85_05725): oligopeptide transport system ATP-binding protein [K10823]
  lptG (ORY85_04445): lipopolysaccharide export system permease protein [K11720]
  ORY85_05515: ABC transporter substrate-binding protein [K12368]
  ORY85_00790: type I secretion system permease/ATPase [K12541]
  ORY85_02820: dipeptide ABC transporter ATP-binding protein [K13896]
  oppB (ORY85_05745): oligopeptide transport system permease protein [K15581]
  oppC (ORY85_05740): oligopeptide transport system permease protein [K15582]
  oppD (ORY85_05735): oligopeptide transport system ATP-binding protein [K15583]
  ORY85_04200: iron chelate uptake ABC transporter family permease subunit [K23187]
